AGORA2 Schlesneria paludicola DSM 18645: Arginine and proline metabolism
Organism: Schlesneria paludicola DSM 18645
30 reactions and 37 genes.

1. 1-Pyrroline-4-hydroxy-2-carboxylate aminohydrolase (decyclizing) (1P4H2CBXLAH), EC 3.5.4.22
   1-Pyrroline-4-hydroxy-2-carboxylate + Water + proton <=> 2,5-Dioxopentanoate + Ammonium  (cytosol)
   Genes: g.24393.CDS.6840

2. trans-4-Hydroxy-L-proline 2-epimerase (4HPROI), EC 5.1.1.8
   trans-4-hydroxy-L-proline <=> cis-4-Hydroxy-D-proline  (cytosol)
   Genes: g.24393.CDS.3258

3. N-acetylornithine carbamoyltransferase (ACOCT), EC 2.1.3.9
   N(2)-acetyl-L-ornithine + Carbamoyl phosphate => N-Acetyl-L-citrulline + hydrogenphosphate  (cytosol)
   Genes: 1123242.3.peg.3415

4. Trans-aconitate methyltransferase (ACONMT), EC 2.1.1.144
   trans-Aconitate + S-Adenosyl-L-methionine => E-3-carboxy-2-pentenedioate 6-methyl ester + S-Adenosyl-L-homocysteine  (cytosol)
   Genes: g.24393.CDS.2319

5. acetylornithine transaminase (ACOTA), EC 2.6.1.11
   N(2)-acetyl-L-ornithine + 2-Oxoglutarate <=> 2-acetamido-5-oxopentanoate + L-glutamate  (cytosol)
   Genes: 1123242.3.725_7.peg

6. glutamate 5-kinase (GLU5K), EC 2.7.2.11
   ATP + L-glutamate => ADP + L-Glutamate 5-phosphate  (cytosol)
   Genes: 1123242.3.18.peg

7. Glutamate-5-semialdehyde dehydrogenase, reversible (G5SDr), EC 1.2.1.41
   L-Glutamate 5-phosphate + proton + Nicotinamide adenine dinucleotide phosphate - reduced <=> L-Glutamate 5-semialdehyde + Nicotinamide adenine dinucleotide phosphate + hydrogenphosphate  (cytosol)
   Genes: 1123242.3.1765.peg

8. ornithine transacetylase (ORNTAC), EC 2.3.1.35
   N(2)-acetyl-L-ornithine + L-glutamate <=> N-acetyl-L-glutamate(2-) + Ornithine  (cytosol)
   Genes: 1123242.3.297_17.peg or 1123242.3.8282_17.peg

9. acetylglutamate kinase (ACGK), EC 2.7.2.8
   N-acetyl-L-glutamate(2-) + ATP => N-acetyl-L-gamma-glutamyl phosphate(3-) + ADP  (cytosol)
   Genes: 1123242.3.4057_19_1.peg

10. putative succinylornthine synthesis (hypothetical reaction) (HYPSUCORNS)
   Ornithine + Succinate => Water + N2-Succinyl-L-ornithine  (cytosol)

11. ornithine cyclodeaminase (ORNCD), EC 4.3.1.12
   Ornithine => Ammonium + L-proline  (cytosol)
   Genes: 1123242.3.4320.peg

12. L-ProlineNADP+ 5-oxidoreductase (P5CRyr), EC 1.5.1.2
   Nicotinamide adenine dinucleotide phosphate + L-proline <=> 1-Pyrroline-5-carboxylate + 2 proton + Nicotinamide adenine dinucleotide phosphate - reduced  (cytosol)
   Genes: 1123242.3.peg.7447

13. L-ProlineNAD+ 5-Oxidoreductase (PRO1x), EC 1.5.1.2, 1.5.99.8
   Nicotinamide adenine dinucleotide + L-proline => 1-Pyrroline-5-carboxylate + 2 proton + Nicotinamide adenine dinucleotide - reduced  (cytosol)
   Genes: g.24393.CDS.7646

14. Proline Dehydrogenase (PROD2), EC 1.5.-.-, 1.5.99.8
   Flavin adenine dinucleotide oxidized + L-proline => 1-Pyrroline-5-carboxylate + Flavin adenine dinucleotide reduced + proton  (cytosol)
   Genes: g.24393.CDS.6285

15. Adenosylmethionine Decarboxylase (ADMDCr), EC 4.1.1.50
   S-Adenosyl-L-methionine + proton <=> S-Adenosylmethioninamine + Carbon dioxide  (cytosol)
   Genes: g.24393.CDS.2756

16. amidase (AMID), EC 3.5.1.4
   4-Guanidinobutanamide + Water => 4-Guanidinobutanoate + Ammonium  (cytosol)
   Genes: g.24393.CDS.5453

17. amidase (AMID2), EC 3.5.1.4
   Water + 2-Phenylacetamide => Ammonium + phenylacetate  (cytosol)
   Genes: g.24393.CDS.5453

18. amidase (AMID4), EC 3.5.1.4
   Acetamide + Water => Acetate + Ammonium  (cytosol)
   Genes: g.24393.CDS.5453

19. amidase (AMID5), EC 3.5.1.4
   Acrylamide + Water => acrylate + Ammonium  (cytosol)
   Genes: g.24393.CDS.5453

20. arginine decarboxylase (ARGDC), EC 4.1.1.19
   L-arginine + proton => agmatinium(2+) + Carbon dioxide  (cytosol)
   Genes: g.24393.CDS.520 or g.24393.CDS.6306

21. agmatinase (AGMT), EC 3.5.3.11
   agmatinium(2+) + Water => Putrescine + Urea  (cytosol)
   Genes: g.24393.CDS.7305

22. urease (UREA), EC 3.5.1.5
   Water + 2 proton + Urea => Carbon dioxide + 2 Ammonium  (cytosol)
   Genes: (g.24393.CDS.6608 and g.24393.CDS.6527 and g.24393.CDS.6430) or (g.24393.CDS.6652 and g.24393.CDS.6951 and g.24393.CDS.6494 and g.24393.CDS.6331) or g.24393.CDS.7357

23. L-Erythro-4-Hydroxyglutamate:2-Oxoglutarate Aminotransferase (EHGLAT), EC 2.6.1.1
   2-Oxoglutarate + erythro-4-hydroxy-L-glutamate(1-) => 4-hydroxy-2-oxoglutarate(2-) + L-glutamate  (cytosol)
   Genes: g.24393.CDS.2151 or g.24393.CDS.3110 or g.24393.CDS.7613 or g.24393.CDS.6263 or g.24393.CDS.4100 or g.24393.CDS.6969

24. 2-dehydro-3-deoxy-phosphogluconate aldolase (DDPGA), EC 4.1.2.14
   4-hydroxy-2-oxoglutarate(2-) <=> glyoxylate + Pyruvate  (cytosol)
   Genes: (g.24393.CDS.3798 and g.24393.CDS.3798) or g.24393.CDS.3798

25. gamma-glutamyl-gamma aminobutyric acid dehydrogenase (GGGABADr), EC 1.2.1.-
   gamma-glutamyl-gamma-butyraldehyde + Water + Nicotinamide adenine dinucleotide phosphate <=> gamma-glutamyl-gamma aminobutyric acid + 2 proton + Nicotinamide adenine dinucleotide phosphate - reduced  (cytosol)
   Genes: g.24393.CDS.3875

26. Gamma-glutamyl-gamma aminobutyric acid dehydrogenase, NAD (GGGABARr), EC 1.2.1.-
   gamma-glutamyl-gamma-butyraldehyde + Water + Nicotinamide adenine dinucleotide <=> gamma-glutamyl-gamma aminobutyric acid + 2 proton + Nicotinamide adenine dinucleotide - reduced  (cytosol)
   Genes: g.24393.CDS.3875

27. methylthioadenosine nucleosidase (MTAN), EC 3.2.2.16
   5-Methylthioadenosine + Water => 5-Methylthio-D-ribose + Adenine  (cytosol)
   Genes: g.24393.CDS.6665 and g.24393.CDS.6665

28. 5-Methylthioribose-1-Phosphate Isomerase (MTRI), EC 5.3.1.23
   5-Methylthio-5-deoxy-D-ribose 1-phosphate <=> 5-Methylthio-5-deoxy-D-ribulose 1-phosphate  (cytosol)
   Genes: g.24393.CDS.6481

29. Proline dehydrogenase (trans-4-Hydroxy-L-proline) (PROD3), EC 1.5.99.8
   trans-4-hydroxy-L-proline + Flavin adenine dinucleotide oxidized <=> L-1-Pyrroline-3-hydroxy-5-carboxylate + Flavin adenine dinucleotide reduced + proton  (cytosol)
   Genes: g.24393.CDS.6285

30. N-succinyl-L-citrulline desuccinylase (spontaneous) (SUCCITRDSs)
   Water + N-succinyl-L-citrulline => L-citrulline + proton + Succinate  (cytosol)